Teichoic acid biosynthesis - Thermosipho sp. 1070
KEGG pathway ther00552
Organism: Thermosipho sp. 1070 (Prokaryotes > Bacteria > Thermotogota > Thermosipho)
The steps and any description are KEGG's general ones. This genome's genes are matched to them by orthology.
Class: Metabolism > Glycan biosynthesis and metabolism

Teichoic acids (TAs) are a class of cell surface glycopolymers found in the cell wall of Gram-positive bacteria. They are anionic polymers consisting of glycerol phosphate (GroP) or ribitol phosphate (RboP) repeat units linked by phosphodiester bonds. There are two types of teichoic acids: wall teichoic acid (WTA), which is attached to peptidoglycan by a disaccharide linkage unit, and lipoteichoic acid (LTA), which is attached to the plasma membrane by the Glc-DAG anchor. The repat units of both WTA and LTA may further be modified by glycosyl residues and/or D-alanine esters, generating structural variations.

## Reactions
di-trans,poly-cis-Undecaprenyl diphosphate => di-trans,poly-cis-Undecaprenyl phosphate. di-trans,poly-cis-Undecaprenyl diphosphate + H2O <=> di-trans,poly-cis-Undecaprenyl phosphate + Orthophosphate (R05627, EC 3.6.1.27). Catalysed by undecaprenyl-diphosphatase: Y592_02180.
UDP-N-acetyl-D-glucosamine + di-trans,poly-cis-Undecaprenyl phosphate => N-Acetyl-alpha-D-glucosaminyl-diphospho-ditrans,octacis-undecaprenol. UDP-N-acetyl-D-glucosamine + di-trans,poly-cis-Undecaprenyl phosphate <=> N-Acetyl-alpha-D-glucosaminyl-diphospho-ditrans,octacis-undecaprenol + UMP (R12859, EC 2.7.8.33). Catalysed by UDP-GlcNAc:undecaprenyl-phosphate/decaprenyl-phosphate GlcNAc-1-phosphate transferase: Y592_03960, Y592_02835.
N-Acetyl-alpha-D-glucosaminyl-diphospho-ditrans,octacis-undecaprenol + UDP-N-acetyl-D-mannosamine => N-Acetyl-beta-D-mannosaminyl-(1->4)-N-acetyl-alpha-D-glucosaminyl-diphospho-ditrans,octacis-undecaprenol. UDP-N-acetyl-D-mannosamine + N-Acetyl-alpha-D-glucosaminyl-diphospho-ditrans,octacis-undecaprenol <=> N-Acetyl-beta-D-mannosaminyl-(1->4)-N-acetyl-alpha-D-glucosaminyl-diphospho-ditrans,octacis-undecaprenol + UDP (R06129, EC 2.4.1.187). Catalysed by N-acetylglucosaminyldiphosphoundecaprenol N-acetyl-beta-D-mannosaminyltransferase: Y592_07535.

## Other genes on the map
Y592_08415: transcriptional regulator [K01005; EC 2.7.8.-]
